Organism: Daucus carota
Source: MapMan bin assignment (PLAZA 5.0)

Scaffold component APC2 (1):
DCAR_027428

Component APC10 (1):
DCAR_025950

Component APC11 (1):
DCAR_025400

MapMan bin: Cell cycle organisation > mitosis and meiosis > metaphase to anaphase transition > Anaphase-Promoting Complex/Cyclosome (APC/C)-dependent ubiquitination > APC/C E3 ubiquitin protein ligase complex > catalytic core subcomplex
Identifier: 13.3.3.1.1.3
Parent bin: Cell cycle organisation > mitosis and meiosis > metaphase to anaphase transition > Anaphase-Promoting Complex/Cyclosome (APC/C)-dependent ubiquitination > APC/C E3 ubiquitin protein ligase complex
Child terms with annotated genes: Cell cycle organisation > mitosis and meiosis > metaphase to anaphase transition > Anaphase-Promoting Complex/Cyclosome (APC/C)-dependent ubiquitination > APC/C E3 ubiquitin protein ligase complex > catalytic core subcomplex > scaffold component APC2 (1); Cell cycle organisation > mitosis and meiosis > metaphase to anaphase transition > Anaphase-Promoting Complex/Cyclosome (APC/C)-dependent ubiquitination > APC/C E3 ubiquitin protein ligase complex > catalytic core subcomplex > component APC10 (1); Cell cycle organisation > mitosis and meiosis > metaphase to anaphase transition > Anaphase-Promoting Complex/Cyclosome (APC/C)-dependent ubiquitination > APC/C E3 ubiquitin protein ligase complex > catalytic core subcomplex > component APC11 (1)
